# Protein homeostasis > ubiquitin-proteasome system > ubiquitin-fold protein conjugation > UFM conjugation > UFM-activating E1 protein

Organism: Brassica napus
Source: MapMan bin assignment (PLAZA 5.0)

Genes assigned to this bin (4):
- A10p04060
- A09p67480
- C05p03680
- C08p51760

Identifier: 19.2.2.6.2
Parent bin: Protein homeostasis > ubiquitin-proteasome system > ubiquitin-fold protein conjugation > UFM conjugation
